Tetrahydrofolate biosynthesis in Bifidobacterium callitrichos

Class: Cofactor biosynthesis. Proteins placed by automatic annotation (unreviewed entries).

Sub-pathway: 2-amino-4-hydroxy-6-hydroxymethyl-7,8-dihydropteridine diphosphate from 7,8-dihydroneopterin triphosphate
Step 4 of 4: 2-amino-4-hydroxy-6-hydroxymethyldihydropteridine diphosphokinase (EC 2.7.6.3); dihydroneopterin aldolase (EC 4.1.2.25). Genes: CPA40_02775 (A0A2T3GBN8)
  6-hydroxymethyl-7,8-dihydropterin + ATP = (7,8-dihydropterin-6-yl)methyl diphosphate + AMP + H(+) [RHEA:11412]
  7,8-dihydroneopterin = 6-hydroxymethyl-7,8-dihydropterin + glycolaldehyde [RHEA:10540]

Sub-pathway: 7,8-dihydrofolate from 2-amino-4-hydroxy-6-hydroxymethyl-7,8-dihydropteridine diphosphate and 4-aminobenzoate
Step 1 of 2: dihydropteroate synthase (EC 2.5.1.15). Genes: folP (CPA40_02780, A0A2T3GBN1)
  (7,8-dihydropterin-6-yl)methyl diphosphate + 4-aminobenzoate = 7,8-dihydropteroate + diphosphate [RHEA:19949]

Not placed at a step:
Other members. Genes: CPA40_03170 (A0A2T3GBW3)
